Pathway: Adipocytokine signaling pathway - Passer montanus (Eurasian tree sparrow)
KEGG pathway pmoa04920
Organism: Passer montanus (Eurasian tree sparrow) (Eukaryotes > Animals > Birds > Passeriformes)
Projected from a reference pathway through KEGG orthologs, so not all of it need apply to this organism.
Class: Organismal Systems > Endocrine system

[Interactions and regulation (reference wiring, genes placed by orthology)]
* TNFRSF1A activates TRADD.
* TRADD activates TRAF2.
* TRAF2 indirectly activates MTOR, MAPK9/MAPK8/MAPK10 and CHUK/IKBKB/IKBKG.
* MTOR inhibits IRS1/IRS2/IRS4.
* CHUK/IKBKB/IKBKG phosphorylates NFKBIB/NFKBIA/NFKBIE.
* CHUK/IKBKB/IKBKG inhibits IRS1/IRS2/IRS4 by phosphorylation.
* MAPK9/MAPK8/MAPK10 inhibits IRS1/IRS2/IRS4 by phosphorylation.
* 120496733 [TNFRSF1B] activates TRAF2.
* NFKB1/RELA dissociates from NFKBIB/NFKBIA/NFKBIE.
* NFKB1/RELA induces expression of SOCS3.
* SOCS3 inhibits IRS1/IRS2/IRS4.
* PRKCQ activates CHUK/IKBKB/IKBKG and MAPK9/MAPK8/MAPK10.
* PRKCQ is linked to Diacylglycerol (relation type not given).
* AKT3/AKT1 is linked to N-Acylsphingosine (relation type not given).
* CD36 is linked to Fatty acid (relation type not given).
* ACSL1 group (ACSL1, ACSL6, ACSL5, ACSL4, ACSL3, ACSBG2, ACSBG1) is linked to Fatty acid (relation type not given).

[Genes]
* TNFRSF1A (120506348): tumor necrosis factor receptor superfamily member 1A [K03158]
* TRADD (120508029): tumor necrosis factor receptor type 1-associated DEATH domain protein [K03171]
* 120496733: tumor necrosis factor receptor superfamily member 1B-like [K05141]
* TRAF2 (120507355): TNF receptor-associated factor 2 isoform X1 [K03173; EC 2.3.2.27]
* MTOR (120496727): serine/threonine-protein kinase mTOR isoform X1 [K07203; EC 2.7.11.1]
* MAPK9 (120498451): mitogen-activated protein kinase 9 isoform X1 [K04440; EC 2.7.11.24]
* MAPK8 (120502221): mitogen-activated protein kinase 8 isoform X1 [K04440; EC 2.7.11.24]
* MAPK10 (120502789): mitogen-activated protein kinase 10 isoform X1 [K04440; EC 2.7.11.24]
* CHUK (120499710): inhibitor of nuclear factor kappa-B kinase subunit alpha [K04467; EC 2.7.11.10]
* IKBKB (120504880): inhibitor of nuclear factor kappa-B kinase subunit beta [K07209; EC 2.7.11.10]
* IKBKG (120504128): NF-kappa-B essential modulator [K07210]
* NFKBIA (120500453): NF-kappa-B inhibitor alpha [K04734]
* NFKBIB (120505723): NF-kappa-B inhibitor beta [K02581]
* NFKBIE (120496941): NF-kappa-B inhibitor epsilon [K05872]
* NFKB1 (120498829): nuclear factor NF-kappa-B p105 subunit isoform X1 [K02580]
* RELA (120507316): transcription factor p65 [K04735]
* SOCS3 (120505519): suppressor of cytokine signaling 3 [K04696]
* IRS1 (120508576): insulin receptor substrate 1 [K16172]
* IRS2 (120504647): insulin receptor substrate 2 isoform X1 [K07187]
* IRS4 (120506231): insulin receptor substrate 4 [K07187]
* AKT3 (120496943): RAC-gamma serine/threonine-protein kinase isoform X1 [K04456; EC 2.7.11.1]
* AKT1 (120503757): RAC-alpha serine/threonine-protein kinase isoform X1 [K04456; EC 2.7.11.1]
* CD36 (120509247): platelet glycoprotein 4 [K06259]
* ACSL1 (120497978): long-chain-fatty-acid--CoA ligase 1 [K01897; EC 6.2.1.3]
* ACSL6 (120498505): long-chain-fatty-acid--CoA ligase 6 isoform X1 [K01897; EC 6.2.1.3]
* ACSL5 (120502194): long-chain-fatty-acid--CoA ligase 5 [K01897; EC 6.2.1.3]
* ACSL4 (120506152): long-chain-fatty-acid--CoA ligase 4 isoform X1 [K01897; EC 6.2.1.3]
* ACSL3 (120508602): long-chain-fatty-acid--CoA ligase 3 isoform X1 [K01897; EC 6.2.1.3]
* ACSBG2 (120498100): long-chain-fatty-acid--CoA ligase ACSBG2 isoform X1 [K15013; EC 6.2.1.3]
* ACSBG1 (120512863): long-chain-fatty-acid--CoA ligase ACSBG1 isoform X1 [K15013; EC 6.2.1.3]
* PRKCQ (120512508): protein kinase [K18052; EC 2.7.11.13]
